Putrescine biosynthesis I

Organism: Trifolium pratense
Source: Plant Reactome R-TPR-1119447; GO: obsolete putrescine biosynthetic process from arginine (GO:0033388)

Inferred computationally, by protein orthology, from the curated rice pathway; names of forms and residue numbers follow that pathway's proteins.

Parent pathway: Amine and polyamine biosynthesis

Steps:

Step 1. Arginine decarboxylase
Reaction: L-Arg => CO2 + AGM
Compartment: cytosol
Enzyme or catalyst: Tp57577_TGAC_v2_gene7028, arginine decarboxylase activity (EC 4.1.1.19)
Where:
  L-Arg = L-argininium(1+)
  AGM = agmatinium(2+)
Leads on, in another pathway, to: Agmatine deiminase (in Putrescine biosynthesis II)

Participating genes (1): Tp57577_TGAC_v2_gene7028